Reactions with no subsystem in Undaria pinnatifida (part 3 of 10)
Subsystem of 16bestgem Undaria pinnatifida, a genome-scale metabolic model of Undaria pinnatifida. It holds 1068 reactions and 3737 genes.

- a uracil in DNA + H2O → a DNA containing an apurinic/apyrimidinic site + uracil in the cytosol. UDG (ambiguous), encoded by (UNPIN0856CG0040) or (UNPIN0711CG0060).
- a DNA containing an apurinic/apyrimidinic site → a DNA with 3'-terminal unsaturated sugar + a 5'-phospho-[DNA] + H+ in the cytosol. AP endonuclease class I, encoded by (UNPIN0990CG0070) or (UNPIN0125CG0210) or (UNPIN0252CG0130) or (UNPIN0245CG0090) or (UNPIN0285CG0210 and UNPIN0805CG0050) or (UNPIN0354CG0170) or (UNPIN0805CG0050) or (UNPIN0285CG0210) or (UNPIN0376CG0180) or (UNPIN0069CG0290) or (UNPIN0322CG0060) or (UNPIN0076CG0250) or (UNPIN0002CG0390 and UNPIN0002CG0380) or (UNPIN0484CG0080) or (UNPIN0322CG0050 and UNPIN0322CG0060) or (UNPIN0002CG0390) or (UNPIN0018CG0110).
- 5,6-dihydrouracil + NAD+ ⇌ uracil + NADH + H+ in the cytosol. dihydropyrimidine dehydrogenase (NAD+), encoded by UNPIN2002CG0020 and UNPIN0123CG0210.
- 1-methyl-dAMP + 2-oxoglutarate + dioxygen → succinate + CO2 + dAMP + formaldehyde in the cytosol. oxidative DNA demethylase, encoded by (UNPIN0734CG0040 and UNPIN3045CG0010) or (UNPIN0012CG0740) or (UNPIN0138CG0070) or (UNPIN0373CG0030).
- 3 dioxygen + a [histone H3] N6,N6,N6-trimethyl-L-lysine-4 + 3 2-oxoglutarate → a [histone H3]-L-lysine-4 + 3 succinate + 3 formaldehyde + 3 CO2 in the cytosol. RXN-20594, encoded by (UNPIN0219CG0210) or (UNPIN0087CG0170) or (UNPIN0004CG0440).
- 3 S-adenosyl-L-methionine + a [histone H3]-L-lysine-4 → 3 S-adenosyl-L-homocysteine + 3 H+ + a [histone H3] N6,N6,N6-trimethyl-L-lysine-4 in the cytosol. RXN-20616, encoded by (UNPIN0012CG0170) or (UNPIN0972CG0020) or (UNPIN0268CG0020) or (UNPIN2215CG0010 and UNPIN0032CG0880 and UNPIN2639CG0010) or (UNPIN0056CG0240) or (UNPIN0028CG0300) or (UNPIN0808CG0040) or (UNPIN0611CG0070) or (UNPIN1808CG0030) or (UNPIN0014CG0510 and UNPIN3634CG0010) or (UNPIN0009CG0810) or (UNPIN1528CG0060 and UNPIN2015CG0010) or (UNPIN1720CG0010) or (UNPIN0232CG0110) or (UNPIN0450CG0140) or (UNPIN0232CG0220) or (UNPIN0318CG0230) or (UNPIN0260CG0210) or (UNPIN0031CG0380) or (UNPIN0848CG0030 and UNPIN0159CG0240) or (UNPIN0114CG0120) or (UNPIN0502CG0130) or (UNPIN0571CG0050) or (UNPIN0340CG0080 and UNPIN0587CG0060 and UNPIN0340CG0090) or (UNPIN0031CG0360) or (UNPIN0014CG0270) or (UNPIN0240CG0210) or (UNPIN0138CG0020) or (UNPIN0066CG0170) or (UNPIN0008CG0280) or (UNPIN0600CG0110) or (UNPIN0089CG0110) or (UNPIN0066CG0180) or (UNPIN0428CG0130 and UNPIN0239CG0020) or (UNPIN1409CG0040) or (UNPIN0344CG0100) or (UNPIN0318CG0230 and UNPIN2131CG0040) or (UNPIN0014CG0200) or (UNPIN0240CG0200 and UNPIN0240CG0210) or (UNPIN0030CG0420) or (UNPIN0072CG0350) or (UNPIN0542CG0060) or (UNPIN0137CG0230 and UNPIN0137CG0240 and UNPIN3337CG0010) or (UNPIN0240CG0200) or (UNPIN0066CG0170 and UNPIN0066CG0180) or (UNPIN0110CG0020 and UNPIN0110CG0030) or (UNPIN0430CG0140) or (UNPIN0779CG0040) or (UNPIN0082CG0130) or (UNPIN0085CG0010 and UNPIN0511CG0170) or (UNPIN0022CG0150) or (UNPIN0017CG0340 and UNPIN0017CG0370) or (UNPIN0104CG0180) or (UNPIN1409CG0030 and UNPIN1409CG0040) or (UNPIN0281CG0100) or (UNPIN0132CG0100) or (UNPIN0323CG0130) or (UNPIN0066CG0160) or (UNPIN0030CG0430) or (UNPIN0024CG0170) or (UNPIN0990CG0060) or (UNPIN0012CG0850) or (UNPIN0117CG0070) or (UNPIN1409CG0030).
- an N1-methyladenine in RNA + 2-oxoglutarate + dioxygen → an adenine in RNA + CO2 + formaldehyde + succinate in the cytosol. RXN-21233, encoded by predicted_S_latissima_F_contig308_9452_1_vs_LG00;predicted_P_fluviatile_contig10_810_1_vs_LG00.
- an N3-methylcytosine in RNA + 2-oxoglutarate + dioxygen → a cytosine in RNA + CO2 + formaldehyde + succinate + H+ in the cytosol. RXN-21235, encoded by predicted_S_latissima_F_contig308_9452_1_vs_LG00;predicted_P_fluviatile_contig10_810_1_vs_LG00.
- L-kynurenine + 2-oxoglutarate → kynurenate + L-glutamate + H2O + H+ in the cytosol. RXN-21858, encoded by UNPIN0548CG0080 and UNPIN0548CG0050.
- L-glutamate + a tRNAGlx + ATP → an L-glutamyl-[tRNAGlx] + diphosphate + AMP in the cytosol. L-glutamate:tRNAGlx ligase (AMP-forming), encoded by UNPIN0255CG0090.
- L-glutamate + L-alanine + ATP → γ-L-glutamyl-D-alanine + ADP + phosphate + H+ in the cytosol. RXN-20406, encoded by (UNPIN0199CG0140) or (UNPIN0058CG0290) or (UNPIN0199CG0140 and UNPIN0058CG0290).
- a (6S)-5-formyltetrahydrofolate + L-glutamate → N-formyl-L-glutamate + a tetrahydrofolate + H+ in the cytosol. glutamate formimidoyltransferase, encoded by UNPIN0393CG0060.
- an N10-formyltetrahydrofolate + H2O + NADP+ ⇌ a tetrahydrofolate + CO2 + NADPH + H+ in the cytosol. 10-formyltetrahydrofolate:NADP+ oxidoreductase, encoded by UNPIN0262CG0090.
- a (6S)-5-formyltetrahydrofolate + ATP + L-glutamate → a (6S)-5-formyltetrahydrofolate + ADP + phosphate in the cytosol. RXN-6341, encoded by (UNPIN0094CG0230 and UNPIN0094CG0220) or (UNPIN0004CG1010) or (UNPIN0206CG0170) or (UNPIN0376CG0180) or (UNPIN0493CG0050) or (UNPIN0245CG0090) or (UNPIN0094CG0220) or (UNPIN0094CG0230) or (UNPIN0005CG0180).
- 3-hydroxy-L-kynurenine + 2-oxoglutarate → xanthurenate + L-glutamate + H2O in the cytosol. RXN-21859, encoded by UNPIN0548CG0080 and UNPIN0548CG0050.
- a [50S ribosomal subunit protein L16]-L-arginine81 + 2-oxoglutarate + dioxygen → a [50S ribosomal subunit protein L16]-(3R)-3-hydroxy-L-arginine81 + succinate + CO2 in the cytosol. RXN0-7090, encoded by UNPIN1234CG0040.
- 1-methyl-dATP + 2-oxoglutarate + dioxygen → dATP + formaldehyde + succinate + CO2 in the cytosol. oxidative DNA demethylase, encoded by (UNPIN0138CG0070) or (UNPIN0734CG0040 and UNPIN3045CG0010) or (UNPIN0012CG0740) or (UNPIN0373CG0030).
- dATP + 2 H2O → 2 phosphate + 2 H+ + dAMP in the cytosol. RXN-14195, encoded by (UNPIN0020CG0750) or (UNPIN0655CG0040).
- dATP + 2 hydroxyl radical → 2-hydroxy-dATP + H2O in the cytosol. RXN-14290, no gene assigned.
- N1-methyladenine + dioxygen + 2-oxoglutarate → adenine + CO2 + formaldehyde + succinate in the cytosol. oxidative DNA demethylase, encoded by (UNPIN0734CG0040 and UNPIN3045CG0010) or (UNPIN0138CG0070) or (UNPIN0012CG0740) or (UNPIN0373CG0030).
- adenine + 2 hydroxyl radical → isoguanine + H2O in the cytosol. RXN-15139, no gene assigned.
- an N1-ethyladenine in DNA + 2-oxoglutarate + dioxygen → an adenine in DNA + acetaldehyde + succinate + CO2 in the cytosol. oxidative DNA demethylase, encoded by (UNPIN0138CG0070) or (UNPIN0734CG0040 and UNPIN3045CG0010) or (UNPIN0012CG0740) or (UNPIN0373CG0030).
- thymine + 2-oxoglutarate + dioxygen → 5-hydroxymethyluracil + succinate + CO2 in the cytosol. Thymine,2-oxoglutarate:oxygen oxidoreductase (7-hydroxylating), encoded by UNPIN0268CG0260.
- cholesterol + a reduced two electron carrier + dioxygen → 25-hydroxycholesterol + an oxidized electron carrier + H2O in the cytosol. cholesterol 25-hydroxylase, encoded by UNPIN0579CG0040.
- (25R)-3α,7α,12α-trihydroxy-5β-cholestanoyl-CoA + H2O + an oxidized electron carrier ⇌ (24R,25R)-3α,7α,12α,24-tetrahydroxy-5β-cholestanoyl CoA + a reduced two electron carrier in the cytosol. (25R)-3alpha,7alpha,12alpha-trihydroxy-5beta-cholestan-26-oyl-CoA:acceptor 24-oxidoreductase (24R-hydroxylating), encoded by (UNPIN0191CG0050) or (UNPIN0035CG0320).
- all-trans-retinol + a reduced two electron carrier → all-trans-13,14-dihydroretinol + an oxidized electron carrier in the cytosol. (13,14)-all-trans-retinol saturase, encoded by UNPIN0084CG0020.
- an oxidized electron carrier + β-D-cellobiose ⇌ a reduced two electron carrier + cellobiono-1,5-lactone in the cytosol. CBOR, encoded by (UNPIN0820CG0010 and UNPIN1149CG0030) or (UNPIN0123CG0050 and UNPIN0798CG0030).
- NADPH + an oxidized electron carrier + H+ ⇌ NADP+ + a reduced two electron carrier in the cytosol. NADPH dehydrogenase, encoded by (UNPIN1199CG0010 and UNPIN0506CG0010) or (UNPIN0449CG0060 and UNPIN0048CG0080) or (UNPIN0020CG0740).
- a uridine34 in tRNA + a [protein]-S-sulfanyl-L-cysteine + ATP + a reduced two electron carrier → a 2-thiouridine34 in tRNA + a [protein]-L-cysteine + AMP + diphosphate + an oxidized electron carrier + H+ in the cytosol. RXN-16820, encoded by UNPIN0690CG0060.
- 15-cis-phytoene + 5 an oxidized electron carrier → all-trans-3,4-didehydrolycopene + 5 a reduced two electron carrier in the cytosol. 15-cis-phytoene:acceptor oxidoreductase (3,4-didehydrolycopene-forming), encoded by UNPIN0171CG0040.
- L-cysteine + a carboxy-adenylated-[ThiS sulfur-carrier protein] + a reduced two electron carrier → L-alanine + a thiocarboxylated-[ThiS sulfur-carrier protein] + AMP + an oxidized electron carrier + 2 H+ in the cytosol. RXN-20037, encoded by (UNPIN0068CG0130) or (UNPIN0087CG0010) or (UNPIN0048CG0380) or (UNPIN0137CG0260) or (UNPIN0104CG0310).
- MoO2-molybdopterin cofactor + L-cysteine + a reduced two electron carrier → Mo(O)(S)-molybdopterin cofactor + L-alanine + H2O + an oxidized electron carrier in the cytosol. Mo-molybdopterin cofactor sulfurase, encoded by (UNPIN3788CG0010 and UNPIN2633CG0010 and UNPIN0022CG0420 and UNPIN0386CG0210 and UNPIN0386CG0200) or (UNPIN0022CG0420) or (UNPIN0386CG0200 and UNPIN2633CG0010) or (UNPIN0386CG0210 and UNPIN0386CG0200 and UNPIN2633CG0010 and UNPIN3788CG0010) or (UNPIN0386CG0210 and UNPIN3788CG0010).
- a reduced two electron carrier + hydrogen peroxide → an oxidized electron carrier + 2 H2O in the cytosol. catalase-peroxidase, encoded by predicted_S_latissima_F_contig189_5436_1_vs_LG19.
- selenate + a reduced two electron carrier → selenite + H2O + an oxidized electron carrier in the cytosol. selenate reductase, encoded by (UNPIN0376CG0170) or (UNPIN1322CG0040 and UNPIN1809CG0040).
- 2 S-adenosyl-L-methionine + N6-(3-methylbut-2-en-1-yl)-adenosine37 in tRNA + a sulfurated + a reduced two electron carrier → 2-(methylsulfanyl)-N6-prenyladenosine37 in tRNA + S-adenosyl-L-homocysteine + an unsulfurated + 5'-deoxyadenosine + L-methionine + an oxidized electron carrier + 2 H+ in the cytosol. RXN0-5063, encoded by UNPIN0078CG0460 and UNPIN3140CG0020.
- an O6-methylguanine in DNA + a [protein]-L-cysteine → a guanine in DNA + a [protein]-S-methyl-L-cysteine in the cytosol. 6-O-methylguanine-DNA methyltransferase, encoded by UNPIN0411CG0210.
- palmitoyl-CoA + a [protein]-L-cysteine → a [protein]-S-palmitoyl-L-cysteine + CoA in the cytosol. RXN-14554, encoded by (UNPIN0263CG0280) or (UNPIN0066CG0260) or (UNPIN0369CG0130) or (UNPIN0026CG0150) or (UNPIN0259CG0040) or (UNPIN0199CG0050) or (UNPIN0357CG0040 and UNPIN1620CG0050) or (UNPIN0068CG0170 and UNPIN0662CG0030 and UNPIN0458CG0100) or (UNPIN0023CG0100) or (UNPIN0053CG0060) or (UNPIN0079CG0450) or (UNPIN0328CG0090) or (UNPIN0038CG0220 and UNPIN0038CG0230) or (UNPIN0259CG0220) or (UNPIN0018CG0440 and UNPIN0655CG0130) or (UNPIN2594CG0020) or (UNPIN1038CG0020).
- methylglyoxal + a [protein]-L-cysteine → an S-(1-hydroxy-2-oxopropyl)-[protein]-L-cysteine in the cytosol. RXN-17633, no gene assigned.
- an S-(1-hydroxy-2-oxopropyl)-[protein]-L-cysteine + H2O → a [protein]-L-cysteine + (R)-lactate + H+ in the cytosol. RXN-17634, encoded by UNPIN0245CG0070.
- (R)-lactate + H+ ⇌ (R)-lactic acid in the cytosol. RXN-22604, no gene assigned.
- (R)-lactic acid ⇌ (S)-lactic acid in the cytosol. LacR, no gene assigned.
- an O4-methylthymine in DNA + a [protein]-L-cysteine → a thymine in DNA + a [protein]-S-methyl-L-cysteine in the cytosol. RXN-17824, encoded by UNPIN0411CG0210.
- an electron-transfer quinone + choline → an electron-transfer quinol + betaine aldehyde in the cytosol. RXN0-7230, encoded by (UNPIN1082CG0020 and UNPIN0093CG0010) or (UNPIN0031CG0550 and UNPIN0031CG0560).
- D-glucopyranose 6-phosphate + NAD(P)+ → 6-phospho D-glucono-1,5-lactone + NAD(P)H + H+ in the cytosol. RXN-14819, encoded by (UNPIN0012CG0270) or (UNPIN0193CG0170) or (UNPIN0520CG0100 and UNPIN0078CG0480).
- 2 nitric oxide + 2 dioxygen + NAD(P)H → 2 nitrate + NAD(P)+ + H+ in the cytosol. nitric oxide dioxygenase, encoded by (UNPIN0385CG0170 and UNPIN2505CG0010 and UNPIN0385CG0190 and UNPIN0385CG0180) or (UNPIN0021CG0250 and UNPIN0021CG0240) or (UNPIN0644CG0040) or (UNPIN0644CG0030) or (UNPIN0385CG0170 and UNPIN2505CG0010 and UNPIN0385CG0180) or (UNPIN0768CG0040 and UNPIN0768CG0030 and UNPIN1298CG0010 and UNPIN3738CG0010) or (UNPIN0021CG0240) or (UNPIN0021CG0250) or (UNPIN0385CG0190).
- NAD(P)H + H+ + dioxygen → NAD(P)+ + hydrogen peroxide in the cytosol. NAD(P)H oxidase H2O2-forming, encoded by (UNPIN0507CG0050 and UNPIN0440CG0090) or (UNPIN0424CG0010 and UNPIN3383CG0010 and UNPIN3636CG0010 and UNPIN1500CG0030 and UNPIN0111CG0050 and UNPIN0400CG0100) or (UNPIN1179CG0030 and UNPIN1685CG0030) or (UNPIN0376CG0170) or (UNPIN1322CG0040 and UNPIN1809CG0040) or (UNPIN0032CG0810) or (UNPIN0169CG0010) or (UNPIN0910CG0010 and UNPIN3185CG0010 and UNPIN3745CG0010 and UNPIN1755CG0010 and UNPIN1395CG0010 and UNPIN1052CG0020 and UNPIN0910CG0030 and UNPIN0910CG0040 and UNPIN0368CG0100 and UNPIN1052CG0030 and UNPIN0870CG0050 and UNPIN1556CG0010 and UNPIN1622CG0010 and UNPIN0783CG0010 and UNPIN0368CG0090 and UNPIN1370CG0010).
- an alk-2-enal + NAD(P)H + H+ → a 1-alkanal + NAD(P)+ in the cytosol. 2-alkenal reductase, encoded by UNPIN0297CG0160.
- a 1-alkanal + NADP+ ⇌ an alk-2-enal + NADPH + H+ in the cytosol. RXN-14535, encoded by UNPIN0297CG0160.
- riboflavin + NAD(P)H + 2 H+ → reduced riboflavin + NAD(P)+ in the cytosol. reduced-riboflavin:NADP+ oxidoreductase, encoded by UNPIN0088CG0250.
- NAD(P)H + H+ + a uracil16 in tRNA → a 5,6-dihydrouracil16 in tRNA + NAD(P)+ in the cytosol. Dus1p, encoded by (UNPIN0121CG0170) or (UNPIN1614CG0020) or (UNPIN0556CG0080) or (UNPIN0104CG0360) or (UNPIN0327CG0040) or (UNPIN0332CG0140) or (UNPIN0556CG0080 and UNPIN0327CG0040).
- a uracil17 in tRNA + NAD(P)H + H+ → a 5,6-dihydrouracil17 in tRNA + NAD(P)+ in the cytosol. Dus1p, encoded by (UNPIN0327CG0040) or (UNPIN0121CG0170) or (UNPIN1614CG0020) or (UNPIN0104CG0360) or (UNPIN0556CG0080) or (UNPIN0556CG0080 and UNPIN0327CG0040) or (UNPIN0332CG0140).
- a uracil20 in tRNA + NAD(P)H + H+ → a 5,6-dihydrouracil20 in tRNA + NAD(P)+ in the cytosol. Dus2p, encoded by (UNPIN0091CG0050) or (UNPIN0556CG0080) or (UNPIN0327CG0040).
- a uracil47 in tRNA + NAD(P)H + H+ → a 5,6-dihydrouracil47 in tRNA + NAD(P)+ in the cytosol. Dus3p, encoded by (UNPIN0006CG0310) or (UNPIN0328CG0020).
- a uracil20a in tRNA + NAD(P)H + H+ → a 5,6-dihydrouracil20a in tRNA + NAD(P)+ in the cytosol. Dus4p, encoded by predicted_P_lacustris_contig193_5409_1_vs_LG12.
- a uracil20b in tRNA + NAD(P)H + H+ → a 5,6-dihydrouracil20b in tRNA + NAD(P)+ in the cytosol. Dus4p, encoded by predicted_P_lacustris_contig193_5409_1_vs_LG12.
- 2 (2E,6E)-farnesyl diphosphate + NAD(P)H + H+ → squalene + 2 diphosphate + NAD(P)+ in the cytosol. Squalene synthase, encoded by (UNPIN0007CG0270) or (UNPIN0001CG1430).
- biliverdin-IX β + NAD(P)H + H+ → bilirubin-IX β + NAD(P)+ in the cytosol. RXN-18345, encoded by UNPIN0081CG0180.
- (3R,5S)-3-hydroxy-1-pyrroline-5-carboxylate + 2 H+ + NAD(P)H → trans-4-hydroxy-L-proline + NAD(P)+ in the cytosol. RXN66-546, encoded by (UNPIN0278CG0040 and UNPIN2839CG0010) or (UNPIN2839CG0010) or (UNPIN0278CG0040) or (UNPIN0084CG0010).
- glycolyl-CoA + H2O + oxaloacetate → 1,2-dihydroxypropane-1,2,3-tricarboxylate + CoA + H+ in the cytosol. citrate synthase, encoded by UNPIN0013CG0610.
- glutathione + glycyl-glycine → γ-L-glutamyl-glycylglycine + L-cysteinylglycine in the cytosol. RXN-18092, encoded by UNPIN2223CG0020 and UNPIN1009CG0040.
- 2-(glutathion-S-yl)-hydroquinone + glutathione → hydroquinone + glutathione disulfide in the cytosol. RXN-18402, encoded by (UNPIN0348CG0070) or (UNPIN2315CG0020 and UNPIN2187CG0020 and UNPIN0969CG0120).
- glutathione + 2,2-dichloroacetate → S-(2-chlorocarboxymethyl)-glutathione + chloride + H+ in the cytosol. RXN-19611, encoded by (UNPIN2315CG0020 and UNPIN2187CG0020 and UNPIN0969CG0120) or (UNPIN0091CG0130) or (UNPIN0893CG0010 and UNPIN0131CG0230 and UNPIN0525CG0020 and UNPIN0131CG0260 and UNPIN0333CG0040 and UNPIN0525CG0030 and UNPIN0131CG0210 and UNPIN0333CG0030 and UNPIN0333CG0090 and UNPIN1399CG0030 and UNPIN0525CG0080 and UNPIN1399CG0010 and UNPIN0131CG0280 and UNPIN0318CG0180 and UNPIN0131CG0200 and UNPIN1399CG0020 and UNPIN0922CG0020 and UNPIN0893CG0020 and UNPIN0333CG0050) or (UNPIN0052CG0360) or (UNPIN0298CG0090) or (UNPIN1528CG0060 and UNPIN2015CG0010) or (UNPIN0128CG0230) or (UNPIN0082CG0110) or (UNPIN0318CG0180) or (UNPIN0397CG0040) or (UNPIN0525CG0080 and UNPIN0525CG0030 and UNPIN0525CG0020) or (UNPIN0167CG0120) or (UNPIN2027CG0030) or (UNPIN0333CG0040 and UNPIN0333CG0090 and UNPIN1399CG0020) or (UNPIN0333CG0050) or (UNPIN1399CG0030 and UNPIN0333CG0030) or (UNPIN0260CG0040) or (UNPIN0049CG0260) or (UNPIN0705CG0020 and UNPIN0390CG0010 and UNPIN0390CG0030 and UNPIN0705CG0030) or (UNPIN0922CG0020) or (UNPIN0131CG0230) or (UNPIN0886CG0040) or (UNPIN0131CG0210 and UNPIN0131CG0200) or (UNPIN0132CG0060) or (UNPIN0050CG0680) or (UNPIN0131CG0280) or (UNPIN0893CG0010) or (UNPIN0922CG0020 and UNPIN0525CG0030 and UNPIN0525CG0080 and UNPIN0525CG0020) or (UNPIN1399CG0030 and UNPIN0893CG0010 and UNPIN0333CG0030 and UNPIN1399CG0010 and UNPIN1399CG0020 and UNPIN0333CG0040 and UNPIN0333CG0090 and UNPIN0893CG0020 and UNPIN0333CG0050) or (UNPIN0859CG0080 and UNPIN1915CG0010) or (UNPIN0131CG0210 and UNPIN0131CG0230 and UNPIN0131CG0200 and UNPIN0131CG0260 and UNPIN0131CG0280) or (UNPIN0179CG0250) or (UNPIN0179CG0250 and UNPIN2027CG0020 and UNPIN2027CG0030) or (UNPIN0068CG0420) or (UNPIN1458CG0030 and UNPIN1003CG0040 and UNPIN1003CG0030) or (UNPIN0333CG0060) or (UNPIN1458CG0030 and UNPIN1003CG0040) or (UNPIN1414CG0010 and UNPIN1874CG0010 and UNPIN3871CG0010 and UNPIN0608CG0090 and UNPIN0630CG0010 and UNPIN1296CG0010 and UNPIN3713CG0010 and UNPIN1255CG0010 and UNPIN0796CG0020 and UNPIN0796CG0010 and UNPIN0630CG0020) or (UNPIN0011CG0380) or (UNPIN0131CG0260) or (UNPIN0348CG0070) or (UNPIN0002CG0280) or (UNPIN1399CG0030 and UNPIN0893CG0010 and UNPIN0333CG0030 and UNPIN1399CG0020 and UNPIN0333CG0040 and UNPIN0333CG0090 and UNPIN0333CG0050) or (UNPIN0893CG0020) or (UNPIN0665CG0020) or (UNPIN0333CG0020) or (UNPIN1455CG0020) or (UNPIN0893CG0030).
- chloride [cytosol] + H2O [cytosol] + ATP [cytosol] → chloride [extracellular] + phosphate [cytosol] + H+ [cytosol] + ADP [cytosol]. chloride transmembrane transporter, encoded by (UNPIN0046CG0060) or (UNPIN0085CG0120 and UNPIN0400CG0050 and UNPIN3860CG0010) or (UNPIN0724CG0080 and UNPIN3149CG0010) or (UNPIN0881CG0060 and UNPIN0355CG0170 and UNPIN1960CG0020 and UNPIN1440CG0010) or (UNPIN0087CG0290) or (UNPIN0617CG0040) or (UNPIN0253CG0220) or (UNPIN0560CG0040) or (UNPIN0047CG0080) or (UNPIN0881CG0060 and UNPIN0355CG0170 and UNPIN1440CG0010) or (UNPIN2873CG0010) or (UNPIN0089CG0070) or (UNPIN0556CG0200 and UNPIN0245CG0010) or (UNPIN0453CG0010 and UNPIN3362CG0010) or (UNPIN0162CG0060) or (UNPIN0014CG0310) or (UNPIN2171CG0010 and UNPIN0235CG0010) or (UNPIN0354CG0260 and UNPIN2412CG0010) or (UNPIN0284CG0050 and UNPIN0284CG0040) or (UNPIN0085CG0130 and UNPIN2590CG0040) or (UNPIN0354CG0250) or (UNPIN3149CG0010) or (UNPIN0724CG0080) or (UNPIN0886CG0040).
- chloride [cytosol] + ATP [cytosol] + H2O [cytosol] ⇌ H+ [cytosol] + chloride [extracellular] + ADP [cytosol] + phosphate [cytosol]. intracellularly ATP-gated chloride channel, encoded by (UNPIN0881CG0060 and UNPIN0355CG0170 and UNPIN1960CG0020 and UNPIN1440CG0010) or (UNPIN0881CG0060 and UNPIN0355CG0170 and UNPIN1440CG0010).
- an organic molecule + chloride + hydrogen peroxide + H+ → an organochlorine compound + 2 H2O in the cytosol. CPO, encoded by UNPIN0060CG0360.
- S-(2-chlorocarboxymethyl)-glutathione + H2O → chloride + glyoxylate + glutathione + H+ in the cytosol. RXN-19612, no gene assigned.
- 2 glutathione + S-sulfo-L-cysteine → glutathione disulfide + L-cysteine + sulfite + H+ in the cytosol. protein-disulfide reductase (glutathione), encoded by (UNPIN1005CG0110 and UNPIN1606CG0010) or (UNPIN0729CG0040).
- H+ + sulfite ⇌ hydrogensulfite in the cytosol. RXN-8315, no gene assigned.
- 2 glutathione + an organic hydroperoxide → glutathione disulfide + H2O + an alcohol in the cytosol. RXN-20693, encoded by (UNPIN0978CG0050) or (UNPIN0087CG0060) or (UNPIN0023CG0090 and UNPIN0072CG0300 and UNPIN0216CG0200) or (UNPIN0879CG0040 and UNPIN1281CG0010) or (UNPIN0217CG0100 and UNPIN2339CG0020 and UNPIN0024CG0020) or (UNPIN0455CG0130) or (UNPIN0034CG0420) or (UNPIN0001CG0780) or (UNPIN0216CG0200) or (UNPIN0023CG0090) or (UNPIN0217CG0100) or (UNPIN0010CG0810) or (UNPIN2339CG0020 and UNPIN0024CG0020) or (UNPIN0013CG0730) or (UNPIN0023CG0090 and UNPIN0072CG0300).
- glutathione + 6-(glutathion-S-yl)-2-methylhydroquinone → toluquinol + glutathione disulfide in the cytosol. RXN0-7010, encoded by (UNPIN2315CG0020 and UNPIN2187CG0020 and UNPIN0969CG0120) or (UNPIN0348CG0070).
- 2,3,5,6-tetrachlorohydroquinone + 2 glutathione → 2,3,6-trichlorohydroquinone + chloride + glutathione disulfide in the cytosol. rxn03702, encoded by (UNPIN2315CG0020 and UNPIN2187CG0020 and UNPIN0969CG0120) or (UNPIN0348CG0070).
- 2,3,6-trichlorohydroquinone + 2 glutathione → 2,6-dichlorohydroquinone + chloride + glutathione disulfide + H+ in the cytosol. rxn03703, encoded by (UNPIN2315CG0020 and UNPIN2187CG0020 and UNPIN0969CG0120) or (UNPIN0348CG0070).
- a ribonucleoside diphosphate + a reduced thioredoxin → a 2'-deoxyribonucleoside 5'-diphosphate + an oxidized thioredoxin + H2O in the cytosol. ADPREDUCT-RXN, encoded by (UNPIN0025CG0280) or (UNPIN0658CG0020 and UNPIN0668CG0030) or (UNPIN0037CG0160) or (UNPIN0675CG0070 and UNPIN1254CG0010).
- 3 S-adenosyl-L-methionine + arsenic triglutathione + 3 a reduced thioredoxin → 3 S-adenosyl-L-homocysteine + trimethylarsane + 3 glutathione + 3 an oxidized thioredoxin + 3 H+ in the cytosol. RXN-21028, encoded by (UNPIN0223CG0070) or (UNPIN0575CG0080).
- trimethylarsane + hydrogen peroxide → trimethylarsine oxide + H2O in the cytosol. RXN-22327, no gene assigned.
- S-adenosyl-L-methionine + arsenic triglutathione + a reduced thioredoxin + 2 H2O → S-adenosyl-L-homocysteine + methylarsonous acid + H+ + an oxidized thioredoxin + 3 glutathione in the cytosol. RXN-22330, encoded by (UNPIN0223CG0070) or (UNPIN0575CG0080).
- methylarsonous acid ⇌ methylarsonite + 2 H+ in the cytosol. RXN-22318, no gene assigned.
- S-adenosyl-L-methionine + roxarsone (III)-glutathione complex + H2O + a reduced thioredoxin → S-adenosyl-L-homocysteine + 2 glutathione + methylroxarsone (III) + an oxidized thioredoxin in the cytosol. RXN-22358, encoded by (UNPIN0223CG0070) or (UNPIN0575CG0080).
- 2 methylroxarsone (III) + dioxygen → 2 methylroxarsone (V) + 2 H+ in the cytosol. RXN-22360, no gene assigned.
- S-adenosyl-L-methionine + HAPA (III)-glutathione complex + H2O + a reduced thioredoxin → S-adenosyl-L-homocysteine + (3-amino-4-hydroxyphenyl)(methyl)arsinous acid + 2 glutathione + an oxidized thioredoxin + H+ in the cytosol. RXN-22363, encoded by (UNPIN0223CG0070) or (UNPIN0575CG0080).
- 2 (3-amino-4-hydroxyphenyl)(methyl)arsinous acid + dioxygen → 2 (3-amino-4-hydroxyphenyl)(methyl)arsinate + 2 H+ in the cytosol. RXN-22361, no gene assigned.
- a reduced thioredoxin + an organic hydroperoxide → an oxidized thioredoxin + H2O + an alcohol in the cytosol. RXN0-5468, encoded by (UNPIN0978CG0050) or (UNPIN0087CG0060) or (UNPIN0023CG0090 and UNPIN0072CG0300 and UNPIN0216CG0200) or (UNPIN0879CG0040 and UNPIN1281CG0010) or (UNPIN0217CG0100 and UNPIN2339CG0020 and UNPIN0024CG0020) or (UNPIN0069CG0060 and UNPIN0069CG0070) or (UNPIN0455CG0130) or (UNPIN0034CG0420) or (UNPIN0001CG0780) or (UNPIN0216CG0200) or (UNPIN0023CG0090) or (UNPIN0217CG0100) or (UNPIN0010CG0810) or (UNPIN2339CG0020 and UNPIN0024CG0020) or (UNPIN0023CG0090 and UNPIN0072CG0300) or (UNPIN0013CG0730).
- a reduced thioredoxin + hydrogen peroxide → an oxidized thioredoxin + 2 H2O in the cytosol. RXN0-267, encoded by (UNPIN0087CG0060) or (UNPIN0013CG0730) or (UNPIN2339CG0020 and UNPIN0024CG0020) or (UNPIN0455CG0130) or (UNPIN0879CG0040 and UNPIN1281CG0010) or (UNPIN0216CG0200) or (UNPIN0001CG0780) or (UNPIN0023CG0090) or (UNPIN0034CG0420) or (UNPIN0023CG0090 and UNPIN0072CG0300) or (UNPIN0023CG0090 and UNPIN0072CG0300 and UNPIN0216CG0200) or (UNPIN0978CG0050) or (UNPIN0217CG0100 and UNPIN2339CG0020 and UNPIN0024CG0020) or (UNPIN0069CG0060 and UNPIN0069CG0070) or (UNPIN0217CG0100) or (UNPIN0010CG0810).
- a protein-L-methionine-(S)-S-oxide + a reduced thioredoxin → a [protein]-L-methionine + an oxidized thioredoxin + H2O in the cytosol. MsrA, encoded by (UNPIN0047CG0090) or (UNPIN0130CG0250 and UNPIN0195CG0010) or (UNPIN0040CG0430 and UNPIN0657CG0140 and UNPIN1061CG0010 and UNPIN0195CG0010 and UNPIN0754CG0140 and UNPIN0130CG0250 and UNPIN0047CG0090) or (UNPIN1236CG0020) or (UNPIN0211CG0240) or (UNPIN0040CG0430) or (UNPIN0657CG0140 and UNPIN0754CG0140 and UNPIN1061CG0010) or (UNPIN0679CG0120) or (UNPIN0754CG0130) or (UNPIN0039CG0020).
- a reduced thioredoxin + hydrogen peroxide → an oxidized thioredoxin + 2 H2O in the cytosol. RXN0-267, encoded by (UNPIN0023CG0090 and UNPIN0072CG0300 and UNPIN0216CG0200) or (UNPIN0455CG0130) or (UNPIN0087CG0060) or (UNPIN0001CG0780) or (UNPIN0879CG0040 and UNPIN1281CG0010) or (UNPIN0023CG0090) or (UNPIN0216CG0200) or (UNPIN0978CG0050) or (UNPIN0217CG0100 and UNPIN2339CG0020 and UNPIN0024CG0020) or (UNPIN0069CG0060 and UNPIN0069CG0070) or (UNPIN0034CG0420) or (UNPIN0217CG0100) or (UNPIN0010CG0810) or (UNPIN2339CG0020 and UNPIN0024CG0020) or (UNPIN0013CG0730) or (UNPIN0023CG0090 and UNPIN0072CG0300).
- a peptide with an N-terminal D-amino acid + H2O → a peptide + a D-amino acid in the cytosol. D-aminopeptidase, encoded by (UNPIN0710CG0050) or (UNPIN0710CG0040).
- a peptide with an N-terminal L-alanine + H2O → L-alanine + a peptide in the cytosol. 3.4.11.2-RXN, encoded by (UNPIN0004CG0020) or (UNPIN0038CG0480) or (UNPIN0070CG0250).
- a peptide with an N-terminal L-aspartate + H2O → L-aspartate + a peptide in the cytosol. 3.4.21.92-RXN, encoded by (UNPIN0620CG0020) or (UNPIN0608CG0050).
- L-aspartate + acetyl-CoA → N-acetyl-L-aspartate + CoA + H+ in the cytosol. Acetyl-CoA:L-aspartate N-acetyltransferase, encoded by UNPIN0117CG0180.
- a peptide with an N-terminal Xaa-L-proline + H2O → a proteinogenic amino acid + a peptide with an N-terminal L-proline + H+ in the cytosol. 3.4.11.1-RXN, encoded by (UNPIN0185CG0040) or (UNPIN0305CG0200) or (UNPIN0249CG0210) or (UNPIN0562CG0080) or (UNPIN0033CG0370) or (UNPIN0005CG0180).
- a dipeptide with a C-terminal L-proline + H2O → a proteinogenic amino acid + L-proline in the cytosol. X-Pro dipeptidase, encoded by (UNPIN0272CG0160 and UNPIN0272CG0140) or (UNPIN0704CG0040).
- a dipeptidyl-peptidase I substrate + H2O → 2 H+ + a dipeptide + a peptide in the cytosol. dipeptidyl-peptidase, encoded by (UNPIN0107CG0120 and UNPIN0107CG0140 and UNPIN0107CG0100 and UNPIN0107CG0090) or (UNPIN0107CG0140) or (UNPIN2170CG0020) or (UNPIN0061CG0180) or (UNPIN0272CG0160 and UNPIN0272CG0140) or (UNPIN0312CG0100) or (UNPIN1148CG0030 and UNPIN1321CG0020) or (UNPIN0085CG0070).
- H2O + a dipeptide → 2 a proteinogenic amino acid in the cytosol. MDP, encoded by (UNPIN0089CG0200) or (UNPIN0089CG0230) or (UNPIN0089CG0230 and UNPIN0089CG0200).
- a tripeptidyl-peptidase II substrate + H2O → a tripeptide + a peptide + 2 H+ in the cytosol. TPP, encoded by (UNPIN0005CG0180) or (UNPIN0005CG0130 and UNPIN0005CG0190 and UNPIN3347CG0010 and UNPIN0665CG0010 and UNPIN0005CG0150 and UNPIN0015CG0030 and UNPIN0015CG0010 and UNPIN0005CG0120 and UNPIN3342CG0010) or (UNPIN0793CG0040) or (UNPIN0039CG0170) or (UNPIN0010CG0040 and UNPIN0010CG0020 and UNPIN0034CG0010 and UNPIN0588CG0100 and UNPIN0010CG0060) or (UNPIN0274CG0120) or (UNPIN0274CG0130) or (UNPIN0034CG0010 and UNPIN0588CG0100 and UNPIN0010CG0060) or (UNPIN0010CG0040 and UNPIN0010CG0020) or (UNPIN0274CG0120 and UNPIN0274CG0130) or (UNPIN0067CG0240 and UNPIN0005CG0130 and UNPIN0005CG0190 and UNPIN3347CG0010 and UNPIN0665CG0010 and UNPIN0005CG0150 and UNPIN0015CG0030 and UNPIN0015CG0010 and UNPIN0005CG0120 and UNPIN0005CG0160 and UNPIN3342CG0010) or (UNPIN0274CG0110) or (UNPIN0074CG0060) or (UNPIN0067CG0240) or (UNPIN0793CG0040 and UNPIN0953CG0030) or (UNPIN3347CG0010 and UNPIN0665CG0010 and UNPIN0015CG0030 and UNPIN0015CG0010 and UNPIN0005CG0120) or (UNPIN0148CG0160 and UNPIN0793CG0070) or (UNPIN0010CG0020) or (UNPIN0010CG0040) or (UNPIN0034CG0010 and UNPIN0588CG0100) or (UNPIN0274CG0130 and UNPIN0274CG0120 and UNPIN0074CG0060) or (UNPIN0793CG0040 and UNPIN1069CG0010 and UNPIN0010CG0040 and UNPIN0010CG0020 and UNPIN0034CG0010 and UNPIN0588CG0100 and UNPIN0953CG0030 and UNPIN0010CG0060).
- a dipeptidyl-peptidase II substrate + H2O → a dipeptide + a peptide + 2 H+ in the cytosol. dipeptidyl-peptidase, encoded by (UNPIN0019CG0320) or (UNPIN0107CG0120 and UNPIN0107CG0140 and UNPIN0107CG0100 and UNPIN0107CG0090) or (UNPIN2170CG0020) or (UNPIN0107CG0140) or (UNPIN0061CG0180) or (UNPIN0272CG0160 and UNPIN0272CG0140) or (UNPIN0312CG0100) or (UNPIN1148CG0030 and UNPIN1321CG0020) or (UNPIN0085CG0070).
- H2O + a dipeptidyl-peptidase III substrate → a peptide + a dipeptide + 2 H+ in the cytosol. dipeptidyl-peptidase, encoded by (UNPIN0107CG0120 and UNPIN0107CG0140 and UNPIN0107CG0100 and UNPIN0107CG0090) or (UNPIN2170CG0020) or (UNPIN0107CG0140) or (UNPIN0061CG0180) or (UNPIN0272CG0160 and UNPIN0272CG0140) or (UNPIN0312CG0100) or (UNPIN1148CG0030 and UNPIN1321CG0020) or (UNPIN0085CG0070).
- a dipeptidyl-peptidase IV substrate + H2O → a dipeptide + a peptide + 2 H+ in the cytosol. dipeptidyl-peptidase, encoded by (UNPIN0107CG0140) or (UNPIN3637CG0020 and UNPIN1331CG0020) or (UNPIN0085CG0070) or (UNPIN2170CG0020) or (UNPIN0061CG0180) or (UNPIN0272CG0160 and UNPIN0272CG0140) or (UNPIN0312CG0100) or (UNPIN1148CG0030 and UNPIN1321CG0020) or (UNPIN0107CG0120 and UNPIN0107CG0140 and UNPIN0107CG0100 and UNPIN0107CG0090).
- a tripeptidyl-peptidase I substrate + H2O → a peptide + 2 H+ + a tripeptide in the cytosol. tripeptidyl-peptidase, encoded by (UNPIN0039CG0170) or (UNPIN0297CG0270 and UNPIN0297CG0280 and UNPIN0865CG0110 and UNPIN0865CG0100) or (UNPIN0284CG0180).
- a lysosomal Pro-Xaa carboxypeptidase substrate + H2O → a peptide with a C-terminal L-proline + a proteinogenic amino acid in the cytosol. PCP, encoded by (UNPIN0061CG0180) or (UNPIN0051CG0110) or (UNPIN0001CG0080) or (UNPIN0019CG0320).
- a carboxypeptidase C substrate + H2O → a peptide + a proteinogenic amino acid in the cytosol. 3.4.11.1-RXN, encoded by (UNPIN0585CG0140 and UNPIN0585CG0150) or (UNPIN0001CG0400).
- a [peptide]-with a C-terminal L-arginine + H2O → a peptide + L-arginine in the cytosol. CPM, encoded by (UNPIN0509CG0070) or (UNPIN2657CG0020) or (UNPIN0088CG0310) or (UNPIN0136CG0110) or (UNPIN0136CG0100 and UNPIN0136CG0110) or (UNPIN0650CG0050) or (UNPIN0751CG0020 and UNPIN1776CG0010) or (UNPIN1325CG0030 and UNPIN1878CG0010) or (UNPIN0740CG0030 and UNPIN1325CG0020 and UNPIN1878CG0020 and UNPIN0751CG0030 and UNPIN0751CG0050) or (UNPIN0081CG0210) or (UNPIN0709CG0040) or (UNPIN0136CG0100) or (UNPIN2657CG0010 and UNPIN0751CG0010 and UNPIN0081CG0210 and UNPIN0709CG0040 and UNPIN0751CG0040 and UNPIN0740CG0020 and UNPIN1776CG0020 and UNPIN1325CG0040) or (UNPIN2657CG0010 and UNPIN0751CG0040) or (UNPIN0698CG0050).
- L-arginine + ATP ⇌ H+ + Nω-phospho-L-arginine + ADP in the cytosol. ATP:L-arginine N-phosphotransferase, encoded by UNPIN1481CG0020 and UNPIN2535CG0010.
- 2 L-arginine + 3 a reduced flavodoxin + 4 dioxygen → 3 an oxidized flavodoxin + 4 H2O + 2 H+ + 2 L-citrulline + 2 nitric oxide in the cytosol. RXN-13568, encoded by (UNPIN0094CG0180 and UNPIN0094CG0100 and UNPIN0094CG0190) or (UNPIN0094CG0110) or (UNPIN0094CG0140) or (UNPIN0094CG0190 and UNPIN0094CG0110 and UNPIN0094CG0140 and UNPIN0094CG0100 and UNPIN0094CG0180) or (UNPIN0094CG0120).
- a carboxypeptidase Taq substrate + H2O → a proteinogenic amino acid + a peptide in the cytosol. 3.4.11.1-RXN, encoded by UNPIN0378CG0120.
- a [protein] with C-terminal α-L-glutamate + H2O → a peptide + L-glutamate in the cytosol. Folatepolyglutamate(n), encoded by (UNPIN0197CG0020) or (UNPIN1667CG0030) or (UNPIN2595CG0060) or (UNPIN0461CG0020 and UNPIN2599CG0010) or (UNPIN0461CG0060) or (UNPIN2595CG0060 and UNPIN1171CG0010) or (UNPIN0461CG0020 and UNPIN0246CG0190 and UNPIN2599CG0010 and UNPIN0461CG0060) or (UNPIN0461CG0020 and UNPIN2599CG0010 and UNPIN0461CG0060) or (UNPIN0016CG0520) or (UNPIN1171CG0010) or (UNPIN0809CG0060 and UNPIN0311CG0070 and UNPIN0062CG0230 and UNPIN0360CG0030 and UNPIN3401CG0020 and UNPIN2957CG0020).
- a cathepsin X substrate + H2O → a peptide + an L-amino acid in the cytosol. 3.4.21.92-RXN, encoded by (UNPIN0042CG0080) or (UNPIN0749CG0040) or (UNPIN0052CG0210 and UNPIN0002CG0240).
- a [peptide] with N-terminal β aspartate + H2O → L-aspartate + a peptide in the cytosol. beta-aspartyl dipeptidase, encoded by UNPIN0021CG0600.
- H2O + type-1 transmembrane proteins → cleaved type-1 transmembrane proteins in the cytosol. rhomboid protease, encoded by (UNPIN0388CG0110 and UNPIN0388CG0160) or (UNPIN0552CG0020) or (UNPIN0388CG0160).
- a fibrin + H2O → a peptide + a peptide in the cytosol. actase, encoded by (UNPIN0971CG0070) or (UNPIN0138CG0060) or (UNPIN0535CG0090 and UNPIN0535CG0020 and UNPIN0535CG0040 and UNPIN2414CG0010 and UNPIN0535CG0030 and UNPIN0535CG0010 and UNPIN0470CG0110) or (UNPIN0094CG0010) or (UNPIN0308CG0180) or (UNPIN3682CG0010 and UNPIN1454CG0020 and UNPIN0445CG0020 and UNPIN0445CG0050 and UNPIN0038CG0030 and UNPIN0280CG0230 and UNPIN0445CG0040 and UNPIN2300CG0010 and UNPIN1111CG0020) or (UNPIN0839CG0060 and UNPIN0755CG0010) or (UNPIN0566CG0070) or (UNPIN0516CG0090 and UNPIN2507CG0010 and UNPIN0516CG0140) or (UNPIN1438CG0030 and UNPIN0488CG0110 and UNPIN0971CG0020 and UNPIN0308CG0180 and UNPIN0927CG0010 and UNPIN0440CG0130 and UNPIN0566CG0070 and UNPIN0971CG0010) or (UNPIN0123CG0030) or (UNPIN0126CG0110) or (UNPIN0020CG0650).
- a peptide with a leader sequence + H2O → a peptide + a leader sequence in the cytosol. Escherichia coli leader peptidase, encoded by (UNPIN0026CG0600) or (UNPIN0010CG0360) or (UNPIN0133CG0380) or (UNPIN0642CG0060) or (UNPIN0294CG0150) or (UNPIN0046CG0090) or (UNPIN0972CG0120) or (UNPIN0121CG0210).
- a bleomycin + H2O → a deamido-bleomycin + ammonium in the cytosol. aminopeptidase C (Lactococcus lactis) [4], encoded by UNPIN0425CG0020.
- a calpain-2 substrate + H2O → 2 a peptide + 2 H+ in the cytosol. calcium-activated neutral protease II, encoded by (UNPIN0538CG0040) or (UNPIN0165CG0270 and UNPIN0021CG0750).
- H2O + a small ubiquitin-like modifier (SUMO) propeptide → a mature small ubiquitin-like modifier (SUMO) peptide in the cytosol. Smt3-protein conjugate proteinase, encoded by (UNPIN0078CG0220) or (UNPIN1119CG0030) or (UNPIN2571CG0010) or (UNPIN0301CG0150) or (UNPIN0127CG0220) or (UNPIN0005CG0790 and UNPIN0005CG0780) or (UNPIN0003CG0140) or (UNPIN0455CG0050) or (UNPIN2291CG0030) or (UNPIN0234CG0160) or (UNPIN0333CG0070) or (UNPIN0301CG0160) or (UNPIN0045CG0140) or (UNPIN0301CG0160 and UNPIN0234CG0160 and UNPIN0301CG0140).
- H2O + a chymosin substrate → 2 a peptide + 2 H+ in the cytosol. chymosin, encoded by (UNPIN0003CG0320) or (UNPIN0003CG0310).
- H2O + a collagen → 2 a peptide + 2 H+ in the cytosol. Achromobacter iophagus collagenase, encoded by UNPIN0569CG0020.
- a lipid II + H2O → ditrans,octacis-undecaprenyldiphospho-N-acetyl-(N-acetylglucosaminyl)muramate + a peptidoglycan pentapeptide in the cytosol. N-acetylmuramic acid L-alanine amidase, encoded by UNPIN1489CG0080.
- an insulysin substrate + H2O → 2 a peptide + 2 H+ in the cytosol. IDE, encoded by (UNPIN0255CG0010 and UNPIN1496CG0020) or (UNPIN0072CG0330) or (UNPIN0184CG0010) or (UNPIN0072CG0340 and UNPIN0072CG0330) or (UNPIN0072CG0340).
- a mitochondrial preprotein including a mitochondrial targeting sequence + H2O → an MPP-processed mitochondrial protein + a peptide in the cytosol. MPP, encoded by (UNPIN0733CG0070) or (UNPIN0030CG0240) or (UNPIN0014CG0240) or (UNPIN0379CG0050) or (UNPIN0514CG0090) or (UNPIN0522CG0040) or (UNPIN0492CG0010) or (UNPIN0092CG0070 and UNPIN0379CG0040) or (UNPIN0379CG0050 and UNPIN0733CG0070).
- an MPP-processed mitochondrial protein + H2O → an octapeptide + a fully-processed mitochondrial protein in the cytosol. MIP, encoded by UNPIN0021CG0620.
- H2O + an N-formyl-L-methionylaminoacyl-tRNA → a L-methionylaminoacyl-tRNA + formate in the cytosol. N-formyl-L-methionylaminoacyl-tRNA amidohydrolase, encoded by UNPIN0089CG0280.
- a [protein] N-terminal-formyl-L-methionine + H2O → an N-terminal L-methionyl-[protein] + formate in the cytosol. Formyl-L-methionyl peptide amidohydrolase, encoded by UNPIN0089CG0280.
- a nitrile + 2 H2O → a carboxylate + ammonium in the cytosol. nitrilase, encoded by (UNPIN0060CG0300) or (UNPIN1210CG0020) or (UNPIN0060CG0310).
- P1,P4-bis(5'-guanosyl) tetraphosphate + H2O → GTP + GMP + 2 H+ in the cytosol. P1,P4-Bis(5'-nucleosyl)-tetraphosphate nucleotidohydrolase, encoded by UNPIN0003CG0220.
- H2O + a pyrophosphate-containing inositol phosphate → phosphate + a myo-inositol-polyphosphate in the cytosol. DIPP, encoded by (UNPIN3324CG0010 and UNPIN1962CG0010 and UNPIN1239CG0030) or (UNPIN0286CG0090) or (UNPIN1239CG0030) or (UNPIN1962CG0010) or (UNPIN0326CG0010).
- a phospholipid [extracellular] + ATP [cytosol] + H2O [cytosol] → a phospholipid [cytosol] + ADP [cytosol] + phosphate [cytosol] + H+ [cytosol]. ATP phosphohydrolase (phospholipid-flipping), encoded by (UNPIN0454CG0110) or (UNPIN0004CG0200) or (UNPIN0175CG0180) or (UNPIN0109CG0240) or (UNPIN1651CG0010) or (UNPIN1533CG0030 and UNPIN1898CG0010 and UNPIN0167CG0010) or (UNPIN0134CG0340) or (UNPIN0369CG0100) or (UNPIN1533CG0030) or (UNPIN0100CG0090) or (UNPIN1267CG0030 and UNPIN0962CG0010) or (UNPIN1898CG0010 and UNPIN0167CG0010).